A KEGG organism pathway
Organism: Endozoicomonas sp. SCSIO W0465 (Prokaryotes > Bacteria > other Gammaproteobacteria > Endozoicomonas)
Genes are placed on KEGG's reference pathway by orthology. The organism may not use every step.

[Reaction sequence 1]
1. GTP => 2,5-Diamino-6-(5-phospho-D-ribosylamino)pyrimidin-4(3H)-one. GTP + 4 H2O <=> Formate + 2,5-Diamino-6-(5-phospho-D-ribosylamino)pyrimidin-4(3H)-one + 2 Orthophosphate (R00425, EC 3.5.4.25). Catalysed by GTP cyclohydrolase II: ribA (MJO57_05050); 3,4-dihydroxy 2-butanone 4-phosphate synthase / GTP cyclohydrolase II: ribB (MJO57_05030).
2. 2,5-Diamino-6-(5-phospho-D-ribosylamino)pyrimidin-4(3H)-one => 5-Amino-6-(5'-phosphoribosylamino)uracil. 2,5-Diamino-6-(5-phospho-D-ribosylamino)pyrimidin-4(3H)-one + H2O <=> 5-Amino-6-(5'-phosphoribosylamino)uracil + Ammonia (R03459, EC 3.5.4.26). Catalysed by diaminohydroxyphosphoribosylaminopyrimidine deaminase / 5-amino-6-(5-phosphoribosylamino)uracil reductase: ribD (MJO57_05025), MJO57_10090.
3. 5-Amino-6-(5'-phosphoribosylamino)uracil => 5-Amino-6-(5'-phospho-D-ribitylamino)uracil. 5-Amino-6-(5'-phospho-D-ribitylamino)uracil + NADP+ <=> 5-Amino-6-(5'-phosphoribosylamino)uracil + NADPH + H+ (R03458, EC 1.1.1.193). Catalysed by diaminohydroxyphosphoribosylaminopyrimidine deaminase / 5-amino-6-(5-phosphoribosylamino)uracil reductase: ribD, MJO57_10090.
4. 5-Amino-6-(5'-phospho-D-ribitylamino)uracil => 5-Amino-6-(1-D-ribitylamino)uracil. 5-Amino-6-(5'-phospho-D-ribitylamino)uracil + H2O <=> 5-Amino-6-(1-D-ribitylamino)uracil + Orthophosphate (R07280, EC 3.1.3.104). Catalysed by FMN hydrolase / 5-amino-6-(5-phospho-D-ribitylamino)uracil phosphatase: MJO57_30040.
5. New starting compound: D-Ribulose 5-phosphate => L-3,4-Dihydroxybutan-2-one 4-phosphate. D-Ribulose 5-phosphate <=> L-3,4-Dihydroxybutan-2-one 4-phosphate + Formate (R07281, EC 4.1.99.12). Catalysed by 3,4-dihydroxy 2-butanone 4-phosphate synthase / GTP cyclohydrolase II: ribB.
6. 5-Amino-6-(1-D-ribitylamino)uracil + L-3,4-Dihydroxybutan-2-one 4-phosphate => 6,7-Dimethyl-8-(D-ribityl)lumazine. 5-Amino-6-(1-D-ribitylamino)uracil + L-3,4-Dihydroxybutan-2-one 4-phosphate <=> 6,7-Dimethyl-8-(D-ribityl)lumazine + 2 H2O + Orthophosphate (R04457, EC 2.5.1.78). Catalysed by 6,7-dimethyl-8-ribityllumazine synthase: ribH (MJO57_04370).
7. 6,7-Dimethyl-8-(D-ribityl)lumazine => Riboflavin. 2 6,7-Dimethyl-8-(D-ribityl)lumazine <=> Riboflavin + 5-Amino-6-(1-D-ribitylamino)uracil (R00066, EC 2.5.1.9). Catalysed by riboflavin synthase: MJO57_15480.
8. Riboflavin => FMN. ATP + Riboflavin <=> ADP + FMN (R00549, EC 2.7.1.26). Catalysed by riboflavin kinase / FMN adenylyltransferase: ribF (MJO57_04610).
9. FMN => FAD. ATP + FMN <=> Diphosphate + FAD (R00161, EC 2.7.7.2). Catalysed by riboflavin kinase / FMN adenylyltransferase: ribF.

[Further reactions]
- FMN => Riboflavin. FMN + H2O <=> Riboflavin + Orthophosphate (R00548, EC 3.1.3.102). Catalysed by FMN hydrolase / 5-amino-6-(5-phospho-D-ribitylamino)uracil phosphatase: MJO57_30040.
- Dimethylallyl phosphate + Reduced FMN => Prenylated FMNH2. Dimethylallyl phosphate + Reduced FMN <=> Prenylated FMNH2 + Orthophosphate (R11225, EC 2.5.1.129). Catalysed by flavin prenyltransferase: MJO57_04895.
- FMN => Reduced FMN. Reduced FMN + NADP+ <=> FMN + NADPH + H+ (R05706, EC 1.5.1.38). Catalysed by FMN reductase (NADPH): nfsA (MJO57_10515).
- Dimethylallyl diphosphate => Dimethylallyl phosphate. Dimethylallyl diphosphate + H2O <=> Dimethylallyl phosphate + Orthophosphate (R12896, EC 3.6.1.-). Catalysed by ADP-ribose diphosphatase: MJO57_01150.

The pathway described above: Riboflavin metabolism - Endozoicomonas sp. SCSIO W0465
KEGG pathway enw00740
Class: Metabolism > Metabolism of cofactors and vitamins

[Modules complete in this genome]
- Riboflavin biosynthesis, plants and bacteria, GTP => riboflavin/FMN/FAD (M00125)
